One subsystem of EMBL GEMs Alcanivorax jadensis T9, a genome-scale metabolic model of Alcanivorax jadensis T9: 6 reactions and 7 genes.
The model file names no subsystems; reactions are grouped by the subsystem or pathway that their identifiers have in BiGG, VMH, KEGG or MetaCyc, so a group may be only a fragment of its pathway.

reaction | equation | compartment | EC | gene rule | PMID
Glutamine synthetase | ATP + L-Glutamate + Ammonium → ADP + L-Glutamine + H+ + Phosphate | cytosol | 6.3.1.2 | glnA [WP_035245168_1] | -
Glutaminase | L-Glutamine + H2O → L-Glutamate + Ammonium | cytosol | 6.3.5.5 | WP_035244784.1 | -
Glutamate Decarboxylase | L-Glutamate + H+ → 4-Aminobutanoate + CO2 | cytosol | 4.1.1.15 | speA [WP_035245375_1] | -
Glutamate dehydrogenase  NAD | L-Glutamate + H2O + NAD+ → 2-Oxoglutarate + H+ + NADH + Ammonium | cytosol | 1.4.1.4 | T9A_RS13805 [WP_035249535_1] or T9A_RS14645 [WP_035249874_1] | -
Glutamate dehydrogenase (NADP) | L-Glutamate + H2O + NADP+ ⇌ 2-Oxoglutarate + H+ + NADPH + Ammonium | cytosol | 1.4.1.4 | T9A_RS14645 [WP_035249874_1] | -
Glutamate synthase (NADPH) | 2-Oxoglutarate + L-Glutamine + H+ + NADPH → 2 L-Glutamate + NADP+ | cytosol | 1.4.1.13 | T9A_RS03535 [WP_035245121_1] and gltB [WP_035245123_1] | -

Subsystem: Glutamate metabolism